Methylglyoxal degradation in Zooshikella ganghwensis

Class: Secondary metabolite metabolism. Proteins placed by automatic annotation (unreviewed entries).

Sub-pathway: (R)-lactate from methylglyoxal
Step 1 of 2: lactoylglutathione lyase (EC 4.4.1.5). Genes: gloA (B9G39_06135, A0A4P9VMC4)
  (R)-S-lactoylglutathione = methylglyoxal + glutathione [RHEA:19069]
Step 2 of 2: hydroxyacylglutathione hydrolase (EC 3.1.2.6). Genes: gloB (B9G39_14155, A0A4P9VP83)
  an S-(2-hydroxyacyl)glutathione + H2O = a 2-hydroxy carboxylate + glutathione + H(+) [RHEA:21864]
